# Folate biosynthesis - Campylobacter pinnipediorum
KEGG pathway cpin00790
Organism: Campylobacter pinnipediorum (Prokaryotes > Bacteria > Campylobacterota > Campylobacter)
The steps and any description are KEGG's general ones. This genome's genes are matched to them by orthology.
Class: Metabolism > Metabolism of cofactors and vitamins

PreQ1 biosynthesis, GTP => 7-Aminomethyl-7-deazaguanine (module M00988, complete in this genome)
(1) GTP => Formamidopyrimidine nucleoside triphosphate. GTP + H2O <=> Formamidopyrimidine nucleoside triphosphate (R00428, EC 3.5.4.16). Catalysed by GTP cyclohydrolase IA: folE (CPIN18020_0057); GTP cyclohydrolase I: CPIN18020_0585.
(2) Formamidopyrimidine nucleoside triphosphate => 2,5-Diaminopyrimidine nucleoside triphosphate. Formamidopyrimidine nucleoside triphosphate + H2O <=> 2,5-Diaminopyrimidine nucleoside triphosphate + Formate (R05046, EC 3.5.4.16). Catalysed by GTP cyclohydrolase IA: folE; GTP cyclohydrolase I: CPIN18020_0585.
(3) 2,5-Diaminopyrimidine nucleoside triphosphate <=> 2,5-Diamino-6-(5'-triphosphoryl-3',4'-trihydroxy-2'-oxopentyl)-amino-4-oxopyrimidine (R05048, EC 3.5.4.16). Catalysed by GTP cyclohydrolase IA: folE; GTP cyclohydrolase I: CPIN18020_0585.
(4) 2,5-Diamino-6-(5'-triphosphoryl-3',4'-trihydroxy-2'-oxopentyl)-amino-4-oxopyrimidine => 7,8-Dihydroneopterin 3'-triphosphate. 7,8-Dihydroneopterin 3'-triphosphate + H2O <=> 2,5-Diamino-6-(5'-triphosphoryl-3',4'-trihydroxy-2'-oxopentyl)-amino-4-oxopyrimidine (R04639, EC 3.5.4.16). Catalysed by GTP cyclohydrolase IA: folE; GTP cyclohydrolase I: CPIN18020_0585.
(5) 7,8-Dihydroneopterin 3'-triphosphate => 6-Carboxy-5,6,7,8-tetrahydropterin. 7,8-Dihydroneopterin 3'-triphosphate + H2O <=> 6-Carboxy-5,6,7,8-tetrahydropterin + Acetaldehyde + Triphosphate (R09959, EC 4.1.2.50). Catalysed by 6-pyruvoyltetrahydropterin/6-carboxytetrahydropterin synthase: queD (CPIN18020_1094).
(6) 6-Carboxy-5,6,7,8-tetrahydropterin => 7-Carboxy-7-carbaguanine. 6-Carboxy-5,6,7,8-tetrahydropterin <=> 7-Carboxy-7-carbaguanine + Ammonia (R10002, EC 4.3.99.3). Catalysed by 7-carboxy-7-deazaguanine synthase: queE (CPIN18020_1095).
(7) 7-Carboxy-7-carbaguanine => 7-Cyano-7-carbaguanine. 2 ATP + Ammonia + 7-Carboxy-7-carbaguanine <=> 2 AMP + 2 Diphosphate + 7-Cyano-7-carbaguanine (R09978, EC 6.3.4.20). Catalysed by 7-cyano-7-deazaguanine synthase: queC (CPIN18020_0036).
(8) 7-Cyano-7-carbaguanine => 7-Aminomethyl-7-carbaguanine. 7-Aminomethyl-7-carbaguanine + 2 NADP+ <=> 7-Cyano-7-carbaguanine + 2 NADPH + 2 H+ (R07605, EC 1.7.1.13). Catalysed by 7-cyano-7-deazaguanine reductase: queF (CPIN18020_0005).

Molybdenum cofactor biosynthesis, GTP => molybdenum cofactor (module M00880, complete in this genome)
(1) GTP => (8S)-3',8-Cyclo-7,8-dihydroguanosine 5'-triphosphate. GTP + S-Adenosyl-L-methionine + Reduced acceptor <=> (8S)-3',8-Cyclo-7,8-dihydroguanosine 5'-triphosphate + 5'-Deoxyadenosine + L-Methionine + Acceptor (R09394, EC 4.1.99.22). Catalysed by GTP 3',8-cyclase: moaA (CPIN18020_1096).
(2) (8S)-3',8-Cyclo-7,8-dihydroguanosine 5'-triphosphate => Precursor Z. (8S)-3',8-Cyclo-7,8-dihydroguanosine 5'-triphosphate + H2O <=> Precursor Z + Diphosphate (R11372, EC 4.6.1.17). Catalysed by cyclic pyranopterin monophosphate synthase: moaC (CPIN18020_0265).
(3) Precursor Z => Molybdopterin. Precursor Z + 2 Thiocarboxy-[sulfur-carrier protein] <=> Molybdopterin + 2 Sulfur-carrier protein (R09395, EC 2.8.1.12). Catalysed by molybdopterin synthase catalytic subunit: moaE (CPIN18020_0995).
(4) Molybdopterin => Adenylated molybdopterin. ATP + Molybdopterin <=> Diphosphate + Adenylated molybdopterin (R09726, EC 2.7.7.75). Catalysed by molybdopterin adenylyltransferase: mogA (CPIN18020_0728).
(5) Adenylated molybdopterin => Molybdoenzyme molybdenum cofactor. Adenylated molybdopterin + Molybdate <=> Molybdoenzyme molybdenum cofactor + AMP + H2O (R09735, EC 2.10.1.1). Catalysed by molybdopterin molybdotransferase: moeA1 (CPIN18020_0745), moeA2 (CPIN18020_0996).

Tetrahydrofolate biosynthesis, GTP => THF (module M00126, partly present)
(1) GTP => Formamidopyrimidine nucleoside triphosphate. Reaction R00428 (folE, CPIN18020_0585), as in step 1 of module M00988.
(2) Formamidopyrimidine nucleoside triphosphate => 2,5-Diaminopyrimidine nucleoside triphosphate. Reaction R05046 (folE, CPIN18020_0585), as in step 2 of module M00988.
(3) 2,5-Diaminopyrimidine nucleoside triphosphate => 2,5-Diamino-6-(5'-triphosphoryl-3',4'-trihydroxy-2'-oxopentyl)-amino-4-oxopyrimidine. Reaction R05048 (folE, CPIN18020_0585), as in step 3 of module M00988.
(4) 2,5-Diamino-6-(5'-triphosphoryl-3',4'-trihydroxy-2'-oxopentyl)-amino-4-oxopyrimidine => 7,8-Dihydroneopterin 3'-triphosphate. Reaction R04639 (folE, CPIN18020_0585), as in step 4 of module M00988.
(5) 7,8-Dihydroneopterin 3'-triphosphate => Dihydroneopterin phosphate. Reaction R04638. No gene is listed for this step.
(6) Dihydroneopterin phosphate => 7,8-Dihydroneopterin. Reaction R04621. No gene is listed for this step.
(7) 7,8-Dihydroneopterin => 6-(Hydroxymethyl)-7,8-dihydropterin. 7,8-Dihydroneopterin <=> Glycolaldehyde + 6-(Hydroxymethyl)-7,8-dihydropterin (R03504, EC 4.1.2.25). Catalysed by 7,8-dihydroneopterin aldolase/epimerase/oxygenase: folB (CPIN18020_0619).
(8) 6-(Hydroxymethyl)-7,8-dihydropterin => 6-Hydroxymethyl-7,8-dihydropterin diphosphate. ATP + 6-(Hydroxymethyl)-7,8-dihydropterin <=> AMP + 6-Hydroxymethyl-7,8-dihydropterin diphosphate (R03503, EC 2.7.6.3). Catalysed by 2-amino-4-hydroxy-6-hydroxymethyldihydropteridine diphosphokinase: folK (CPIN18020_1140).
(9) From the product of step 7: 6-(Hydroxymethyl)-7,8-dihydropterin => Dihydropteroate. 6-(Hydroxymethyl)-7,8-dihydropterin + 4-Aminobenzoate <=> Dihydropteroate + H2O (R03066, EC 2.5.1.15). Catalysed by dihydropteroate synthase: folP (CPIN18020_1123).
(10) From the product of step 8: 6-Hydroxymethyl-7,8-dihydropterin diphosphate => Dihydropteroate. 6-Hydroxymethyl-7,8-dihydropterin diphosphate + 4-Aminobenzoate <=> Diphosphate + Dihydropteroate (R03067, EC 2.5.1.15). Catalysed by dihydropteroate synthase: folP.
(11) Dihydropteroate => Dihydrofolate. ATP + Dihydropteroate + L-Glutamate <=> ADP + Orthophosphate + Dihydrofolate (R02237, EC 6.3.2.12, 6.3.2.17). Catalysed by dihydrofolate synthase / folylpolyglutamate synthase: folC (CPIN18020_1673).
(12) Dihydrofolate <=> Tetrahydrofolate. Reaction R00936 or R00939. No gene is listed for this step.

Further reactions
GTP => 2,5-Diamino-6-(5-phospho-D-ribosylamino)pyrimidin-4(3H)-one. GTP + 4 H2O <=> Formate + 2,5-Diamino-6-(5-phospho-D-ribosylamino)pyrimidin-4(3H)-one + 2 Orthophosphate (R00425, EC 3.5.4.25). Catalysed by GTP cyclohydrolase II: ribA (CPIN18020_1384); 3,4-dihydroxy 2-butanone 4-phosphate synthase / GTP cyclohydrolase II: ribAB (CPIN18020_1553).
7,8-Dihydroneopterin 3'-triphosphate => 6-Pyruvoyltetrahydropterin. 7,8-Dihydroneopterin 3'-triphosphate <=> 6-Pyruvoyltetrahydropterin + Triphosphate (R04286, EC 4.2.3.12). Catalysed by 6-pyruvoyltetrahydropterin/6-carboxytetrahydropterin synthase: queD.
7,8-Dihydroneopterin => 7,8-Dihydroxanthopterin. 7,8-Dihydroneopterin + Oxygen <=> 7,8-Dihydroxanthopterin + Formate + Glycolaldehyde (R11037, EC 1.13.11.81). Catalysed by 7,8-dihydroneopterin aldolase/epimerase/oxygenase: folB.
7,8-Dihydroneopterin <=> 7,8-Dihydromonapterin (R11073, EC 5.1.99.8). Catalysed by 7,8-dihydroneopterin aldolase/epimerase/oxygenase: folB.
Tetrahydrofolate <=> THF-L-glutamate. ATP + Tetrahydrofolate + L-Glutamate <=> ADP + Orthophosphate + THF-L-glutamate (R00942, EC 6.3.2.17). Catalysed by dihydrofolate synthase / folylpolyglutamate synthase: folC.
Molybdoenzyme molybdenum cofactor => Guanylyl molybdenum cofactor. Molybdoenzyme molybdenum cofactor + GTP <=> Guanylyl molybdenum cofactor + Diphosphate (R11581, EC 2.7.7.77). Catalysed by molybdenum cofactor guanylyltransferase: mobA1 (CPIN18020_0296), mobA2 (CPIN18020_0511).
Chorismate => 4-Amino-4-deoxychorismate. Chorismate + L-Glutamine <=> 4-Amino-4-deoxychorismate + L-Glutamate (R01716, EC 2.6.1.85). Catalysed by para-aminobenzoate synthetase component I: pabB (CPIN18020_0414).
4-Amino-4-deoxychorismate => 4-Aminobenzoate. 4-Amino-4-deoxychorismate <=> 4-Aminobenzoate + Pyruvate (R05553, EC 4.1.3.38). Catalysed by 4-amino-4-deoxychorismate lyase: CPIN18020_0413.
THF-polyglutamate <=> THF-polyglutamate. ATP + THF-polyglutamate(n) + L-Glutamate <=> ADP + Orthophosphate + THF-polyglutamate(n+1) (R04241, EC 6.3.2.17). Catalysed by dihydrofolate synthase / folylpolyglutamate synthase: folC.

Modules complete in this genome
Molybdenum cofactor biosynthesis, GTP => molybdenum cofactor (M00880)
PreQ1 biosynthesis, GTP => 7-Aminomethyl-7-deazaguanine (M00988)
